MapMan bin: protein > synthesis > ribosomal protein > prokaryotic > unknown organellar > 50S subunit > L9
Species: Eucalyptus grandis
Database: MapMan bin assignment (MapMan 3, Phytozome 201)
Identifier: 29.2.1.1.3.2.9
Parent bin: protein > synthesis > ribosomal protein > prokaryotic > unknown organellar > 50S subunit

Genes assigned to this bin (1):
- LOC104457008 (50S ribosomal protein L9)
